Coenzyme metabolism > chlorophyll metabolism > chlorophyll catabolism > chlorophyll dephytylase (CLD)
Calamus simplicifolius, MapMan bin assignment (PLAZA 5.0)

Identifier: 7.13.2.2
Parent bin: Coenzyme metabolism > chlorophyll metabolism > chlorophyll catabolism

Genes assigned to this bin (1):
- CALSI_Maker00024425
